EMBL GEMs Rhodopirellula sallentina SM41: TCA cycle
Organism: Rhodopirellula sallentina SM41
5 reactions and 4 genes.
The model file names no subsystems; reactions are grouped by the subsystem or pathway that their identifiers have in BiGG, VMH, KEGG or MetaCyc, so a group may be only a fragment of its pathway.

1. FRD5, EC 1.3.99.1
   Fumarate + Menaquinol 6 -> Succinate + Menaquinone 6  (cytosol)

2. 2-oxoglutarate synthase (rev), EC 1.2.7.3
   2-Oxoglutarate + CoA + H+ + Oxidized ferredoxin -> CO2 + Succinyl-CoA + Reduced ferredoxin  (cytosol)

3. Pyruvate carboxylase, EC 6.4.1.1
   ATP + Bicarbonate + Pyruvate -> ADP + H+ + Oxaloacetate + Phosphate  (cytosol)
   Genes: WP_008688355.1 or WP_044304092.1

4. Pyruvate dehydrogenase (dihydrolipoamide dehydrogenase) reversible, EC 1.8.1.4
   NAD+ + Dihydrolipoamide -> H+ + NADH + Lipoamide  (cytosol)
   Genes: WP_008679816.1

5. Oxoglutarate dehydrogenase (lipoamide), EC 1.2.4.2
   2-Oxoglutarate + H+ + Lipoamide <-> CO2 + S Succinyldihydrolipoamide  (cytosol)
   Genes: WP_008689299.1